One subsystem of Gut microbiome atlas model msp_1118, a genome-scale metabolic model of unclassified Lachnospiraceae (metagenomic species pangenome msp_1118): 9 reactions.
The model file names no subsystems; reactions are grouped by the subsystem or pathway that their identifiers have in BiGG, VMH, KEGG or MetaCyc, so a group may be only a fragment of its pathway.

1. sn-Glycerol-3-phosphate:NAD+ 2-oxidoreductase, EC 1.1.1.8, 1.1.1.94, 1.1.1.261
   NADH + H+ + Glycerone-phosphate -> NAD + Glycerol-3-phosphate  (cytosol)

2. CTP:sn-glycerol-3-phosphate cytidylyltransferase, EC 2.7.7.39
   CTP + Glycerol-3-phosphate <-> PPi + CDPglycerol  (cytosol)

3. sn-Glycerol-3-phosphate:NADP+ 2-oxidoreductase, EC 1.1.1.261, 1.1.1.94
   NADPH + H+ + Glycerone-phosphate -> NADP + Glycerol-3-phosphate  (cytosol)

4. CTP:choline-phosphate cytidylyltransferase, EC 2.7.7.15
   CTP + Phosphocholine <-> PPi + CDPcholine  (cytosol)

5. Phsophatidyl-L-serine carboxy-lyase, EC 4.1.1.65
   H+ + ps_BS -> CO2 + Phosphatidylethanolamine  (cytosol)

6. S-Adenosyl-L-methionine:phosphatidylethanolamine N-methyltransferase, EC 2.1.1.17
   S-Adenosyl-L-methionine + Phosphatidylethanolamine -> S-Adenosyl-homocysteine + H+ + Phosphatidyl-N-methylethanolamine  (cytosol)

7. S-Adenosyl-L-methionine:phosphatidyl-N-methylethanolamine, EC 2.1.1.71
   S-Adenosyl-homocysteine + H+ + Lecithin -> S-Adenosyl-L-methionine + Phosphatidyl-N-dimethylethanolamine  (cytosol)

8. S-Adenosyl-L-methionine:phosphatidyl-N-methylethanolamine, EC 2.1.1.71
   S-Adenosyl-L-methionine + Phosphatidyl-N-methylethanolamine <-> S-Adenosyl-homocysteine + Phosphatidyl-N-dimethylethanolamine  (cytosol)

9. cardiolipin synthase, EC 2.7.8.-
   2 Phosphatidylglycerol <-> Glycerol + Cardiolipin  (cytosol)

Subsystem: Glycerophospholipid metabolism